A KEGG organism pathway
Organism: Microbacterium wangchenii (Prokaryotes > Bacteria > Actinomycetota > Microbacterium)
The steps and any description are KEGG's general ones. This genome's genes are matched to them by orthology.

## Reactions
- (6Z,9Z,12Z,15Z,18Z,21Z)-Tetracosahexaenoyl-CoA => (2E,6Z,9Z,12Z,15Z,18Z,21Z)-Tetracosaheptaenoyl-CoA. (6Z,9Z,12Z,15Z,18Z,21Z)-Tetracosahexaenoyl-CoA + Oxygen <=> (2E,6Z,9Z,12Z,15Z,18Z,21Z)-Tetracosaheptaenoyl-CoA + Hydrogen peroxide (R07934, EC 1.3.3.6). Catalysed by acyl-CoA oxidase: E4K62_00825.
- (6Z,9Z,12Z,15Z,18Z)-Tetracosapentaenoyl-CoA => (2E,6Z,9Z,12Z,15Z,18Z)-Tetracosahexaenoyl-CoA. (6Z,9Z,12Z,15Z,18Z)-Tetracosapentaenoyl-CoA + Oxygen <=> (2E,6Z,9Z,12Z,15Z,18Z)-Tetracosahexaenoyl-CoA + Hydrogen peroxide (R07950, EC 1.3.3.6). Catalysed by acyl-CoA oxidase: E4K62_00825.
- Palmitoyl-CoA => Hexadecanoic acid. Palmitoyl-CoA + H2O <=> CoA + Hexadecanoic acid (R01274, EC 3.1.2.20). Catalysed by acyl-CoA thioesterase II: E4K62_09960.

Name of this pathway: Biosynthesis of unsaturated fatty acids - Microbacterium wangchenii
KEGG pathway mwa01040
Class: Metabolism > Lipid metabolism
